Benzoate degradation - Candidatus Peribacter riflensis
KEGG pathway prf00362
Organism: Candidatus Peribacter riflensis (Prokaryotes > Bacteria > Bacteria incertae sedis > Peribacter)
Projected from a reference pathway through KEGG orthologs, so not all of it need apply to this organism.
Class: Metabolism > Xenobiotics biodegradation and metabolism

Reactions:
* Cyclohexane-1-carboxylate => trans-4-Hydroxycyclohexanecarboxylate. Cyclohexane-1-carboxylate + 2 Reduced ferredoxin + Oxygen + 2 H+ <=> trans-4-Hydroxycyclohexanecarboxylate + 2 Oxidized ferredoxin + H2O (R13327, EC 1.14.15.40). Catalysed by ferredoxin, 2Fe-2S: PeribacterA2_0989.
* Acetoacetyl-CoA => Acetyl-CoA. 2 Acetyl-CoA <=> CoA + Acetoacetyl-CoA (R00238, EC 2.3.1.9). Catalysed by acetyl-CoA C-acetyltransferase: PeribacterA2_0673.

Compounds on the reference map, across all species:
Pyruvate; Acetyl-CoA; Oxaloacetate; Acetaldehyde; Catechol; Succinyl-CoA; Phenol; 4-Hydroxybenzoate; Benzoate; 2,3-Dihydroxybenzoate; 3,4-Dihydroxybenzoate; Acetoacetyl-CoA; Benzoyl-CoA; Glutaryl-CoA; Hydroquinone; 3-Hydroxybenzoate; 2-Hydroxy-2,4-pentadienoate; 2,5-Dihydroxybenzoate; 2-Hydroxymuconate semialdehyde; 3-Oxoadipate; Crotonoyl-CoA; Pimeloyl-CoA; (S)-3-Hydroxybutanoyl-CoA; 3-Carboxy-cis,cis-muconate; 2-Carboxy-2,5-dihydro-5-oxofuran-2-acetate; Benzene; Resorcinol; 2-Maleylacetate; 3-Oxoadipyl-CoA; Glutaconyl-1-CoA; cis,cis-Muconate; 2-Hydroxymuconate; 4-Methoxybenzoate; Benzene-1,2,4-triol; 4-Hydroxybenzoyl-CoA; gamma-Oxalocrotonate; 2-Oxo-2,3-dihydrofuran-5-acetate; 4-Hydroxy-2-oxopentanoate; 2-Pyrone-4,6-dicarboxylate; 3-Hydroxy-cis,cis-muconate; 4-Oxocyclohexanecarboxylate; cis-1,2-Dihydrobenzene-1,2-diol; 4-Carboxy-4-hydroxy-2-oxoadipate; (1E,3E)-4-Hydroxybuta-1,3-diene-1,2,4-tricarboxylate; trans-4-Hydroxycyclohexanecarboxylate; (1E)-4-Oxobut-1-ene-1,2,4-tricarboxylate; 3-Carboxy-2-hydroxymuconate semialdehyde; 4-Carboxy-2-hydroxymuconate semialdehyde; 3-Carboxy-2,5-dihydro-5-oxofuran-2-acetate; 2-Hydroxy-2-hydropyrone-4,6-dicarboxylate; Parapyruvate; 4-Methylene-2-oxoglutarate; (1R,6S)-1,6-Dihydroxycyclohexa-2,4-diene-1-carboxylate; Cyclohexa-1,5-diene-1-carbonyl-CoA; 2-Aminobenzenesulfonate; 3-Sulfocatechol; 3-Hydroxypimeloyl-CoA; 3-Oxopimeloyl-CoA; 6-Carboxyhex-2-enoyl-CoA; 6-Hydroxycyclohex-1-ene-1-carbonyl-CoA; Cyclohexa-2,5-diene-1-carbonyl-CoA; Cyclohexa-1,4-diene-1-carbonyl-CoA; Cyclohex-1-ene-1-carbonyl-CoA; 2-Hydroxycyclohexane-1-carbonyl-CoA; 2-Oxocyclohexane-1-carbonyl-CoA; 6-Oxocyclohex-1-ene-1-carbonyl-CoA; Cyclohexane-1-carboxylate; Cyclohexane-1-carbonyl-CoA; 5-Carboxy-2-pentenoyl-CoA; (S)-5-Oxo-2,5-dihydrofuran-2-acetate; 3,4-Didehydroadipyl-CoA; 3,4-Didehydroadipyl-CoA semialdehyde; 2,3-Epoxy-2,3-dihydrobenzoyl-CoA; 2,6-Dihydroxybenzoate; cis-4-Hydroxycyclohexane-1-carboxylate; 4-Oxocyclohex-2-ene-1-carboxylate; 4-Oxocyclohex-2,5-dienecarboxylate

Related pathways:
* Glycolysis / Gluconeogenesis; Citrate cycle (TCA cycle); Folate biosynthesis
